Organism: Loigolactobacillus backii. Proteins placed by automatic annotation (unreviewed entries).

Sub-pathway: glycine from L-serine
Step 1 of 1: glycine hydroxymethyltransferase (EC 2.1.2.1). Genes: glyA (AYR53_10840, A0A192H4P5)
  (6R)-5,10-methylene-5,6,7,8-tetrahydrofolate + glycine + H2O = (6S)-5,6,7,8-tetrahydrofolate + L-serine [RHEA:15481]

Pathway: glycine biosynthesis (amino-acid biosynthesis) in Loigolactobacillus backii.
